Reactions with no subsystem in Lactobacillus amylolyticus DSM 11664
Subsystem of AGORA2 Lactobacillus amylolyticus DSM 11664, a genome-scale metabolic model of Lactobacillus amylolyticus DSM 11664, version 2.01. It holds 1 reaction.

reaction | equation | compartment | EC | gene rule | PMID
biomass525 | 0.0078094 acyl carrier protein + 0.092476 Peptidoglycan polymer (n subunits) + 0.50006 L-alanine + 0.0078094 S-Adenosyl-L-methionine + 0.28827 L-arginine + 0.23468 L-asparagine + 0.23468 L-aspartate + 40.1701 ATP + 0.0078094 calcium(2+) + 0.0078094 Chloride + 0.0078094 CoA + 0.0078094 Co2+ + 0.12988 CTP + 0.0078094 Cu2+ + 0.08898 L-cysteine + 0.011747 dATP + 0.011747 dCTP + 0.011747 dGTP + DNA replication + 0.011747 dTTP + 0.0078094 FAD + 0.0078094 Fe2+ + 0.0078094 Fe3+ + 0.25601 L-glutamine + 0.25601 L-glutamate + 0.5958 Glycine + 0.001806 glycerol teichoic acid (n=45), linked, unsubstituted + 0.001806 glycerol teichoic acid (n=45), linked, D-ala substituted + 0.001806 glycerol teichoic acid (n=45), linked, glucose substituted + 0.2091 GTP + 34.7965 H2O + 0.092623 L-histidine + 0.28255 L-isoleucine + 0.0078094 potassium + 0.43866 L-leucine + 0.33355 L-lysine + 0.14934 L-methionine + 0.0078094 magnesium + 0.0078094 Mn2+ + 0.0078094 NAD+ + 0.0078094 NADP+ + 0.18056 L-phenylalanine + 0.21543 L-proline + Protein biosynthesis + 0.0078094 Pyridoxal 5-phosphate + 0.0078094 Riboflavin + RNA transcription + 0.2097 L-serine + 0.0078094 sulfate + 0.001885 minor teichoic acid (acetylgalactosamine glucose phosphate, n=30) + 0.24665 L-threonine + 0.055157 L-tryptophan + 0.13425 L-tyrosine + 0.092476 Undecaprenyl diphosphate + 0.14027 UTP + 0.4116 L-valine + 0.0078094 Zinc -> 0.092476 Peptidoglycan polymer (n-1 subunits) + 40 ADP + 0.0078094 apoprotein + Produced biomass + 40 H+ + 39.9922 phosphate + 0.6024 Diphosphate | cytoplasm | - | - | -